# Mfge8
Organism: Rattus norvegicus (translated from human by orthology)
Evidence: text mining, prediction, high-throughput screens or automatic expansion of pathway diagrams; not curated as such by hand
Identifier: Q1PBJ1

Text-mined or predicted regulation:
- Tp53 (Cellular tumor antigen p53) induces transcription of Mfge8 [ExTRI; PMID 15340061, 17637751]
- Tp63 (Tumor protein 63) induces transcription of Mfge8 [ExTRI; PMID 17637751, 21127199]
- A6K6Z2 induces transcription of Mfge8 [ExTRI; PMID 22914323]
- Cebpb (CCAAT/enhancer-binding protein beta) induces transcription of Mfge8 [ExTRI, GEREDB; PMID 18392683]
- Esr1 induces transcription of Mfge8 [ExTRI, PAZAR, DoRothEA confidence D; PMID 21127199]
- Spi1 induces transcription of Mfge8 [ExTRI; PMID 9211934]
- Transcription factors without a cited paper, each regulates transcription of Mfge8: A0A8I5ZMQ8, Egr1, Ets1, Fos, Mitf, Prdm14, Tfap2c, Zfp263 [PAZAR, DoRothEA confidence D]; Ep300 [ENCODE-distal]; Smad5, Sp4 [ReMap, DoRothEA confidence D]